# Secondary metabolism > nitrogen-containing secondary compounds > glucosinolates > glucosinolate synthesis

Organism: Ostreococcus lucimarinus
Source: MapMan bin assignment (Mercator4 X4, Ensembl Plants 39)

Secondary metabolism > nitrogen-containing secondary compounds > glucosinolates > glucosinolate synthesis > methylthioalkylmalate dehydrogenase (1):
OSTLU_29616

Identifier: 9.3.3.1
Parent bin: Secondary metabolism > nitrogen-containing secondary compounds > glucosinolates
Child terms with annotated genes: Secondary metabolism > nitrogen-containing secondary compounds > glucosinolates > glucosinolate synthesis > methylthioalkylmalate dehydrogenase (1)
